Lipoprotein biosynthesis (diacylglyceryl transfer) in Methylobacterium durans

Class: Protein modification. Proteins placed by automatic annotation (unreviewed entries).

Member: phosphatidylglycerol--prolipoprotein diacylglyceryl transferase (EC 2.5.1.145). Genes: lgt (DK389_31500, A0A2U8WDF0)
  L-cysteinyl-[prolipoprotein] + a 1,2-diacyl-sn-glycero-3-phospho-(1'-sn-glycerol) = an S-1,2-diacyl-sn-glyceryl-L-cysteinyl-[prolipoprotein] + sn-glycerol 1-phosphate + H(+) [RHEA:56712]
